A KEGG organism pathway
Organism: Shigella dysenteriae 1617 (serotype 1) (Prokaryotes > Bacteria > Enterobacteria > Shigella)
Genes are placed on KEGG's reference pathway by orthology. The organism may not use every step.

## Genes
* Asd1617_05402: Invasin [K13735]
* Asd1617_01379: Invasin [K13735]
* Asd1617_06360: Type III secretion system effector protein IpaD [K13287]
* Asd1617_06361: Type III secretion system effector protein IpaC [K13286]
* Asd1617_06362: Type III secretion system effector protein IpaB [K13285]
* Asd1617_06359: Cell invasion protein ipaA [K13284]
* Asd1617_06366: Inositol phosphate phosphatase ipgD [K13085; EC 3.1.3.78]
* Asd1617_06364: Type III secretion system effector protein IpgB1 [K13742]
* Asd1617_06174: Type III secretion system effector protein IpgB2 [K13743]
* Asd1617_06391: Cysteine protease-like virA [K12785]

The pathway described above: Bacterial invasion of epithelial cells - Shigella dysenteriae 1617 (serotype 1)
KEGG pathway sdz05100
Class: Human Diseases > Infectious disease: bacterial

Many pathogenic bacteria can invade phagocytic and non-phagocytic cells and colonize them intracellularly, then become disseminated to other cells. Invasive bacteria induce their own uptake by non-phagocytic host cells (e.g. epithelial cells) using two mechanisms referred to as zipper model and trigger model. Listeria, Staphylococcus, Streptococcus, and Yersinia are examples of bacteria that enter using the zipper model. These bacteria express proteins on their surfaces that interact with cellular receptors, initiating signalling cascades that result in close apposition of the cellular membrane around the entering bacteria. Shigella and Salmonella are the examples of bacteria entering cells using the trigger model. These bacteria use type III secretion systems to inject protein effectors that interact with the actin cytoskeleton.
